Organism: Pantoea conspicua. Proteins placed by automatic annotation (unreviewed entries).

Other members. Genes: efp (HA41_19695, A0A1X1BQY6)

Pathway: polypeptide chain elongation (protein biosynthesis) in Pantoea conspicua.
